UDP-alpha-D-glucuronate biosynthesis in Mastacembelus armatus

Class: Nucleotide-sugar biosynthesis. Proteins placed by automatic annotation (unreviewed entries).

Sub-pathway: UDP-alpha-D-glucuronate from UDP-alpha-D-glucose
Step 1 of 1: UDP-glucose 6-dehydrogenase (EC 1.1.1.22). Genes: ENSMAMG00000020123.2 (A0A3Q3MQD5)
  UDP-alpha-D-glucose + 2 NAD(+) + H2O = UDP-alpha-D-glucuronate + 2 NADH + 3 H(+) [RHEA:23596]
